# beta-Lactam resistance - Aquaspirillum sp. LM1
KEGG pathway aql01501
Organism: Aquaspirillum sp. LM1 (Prokaryotes > Bacteria > Betaproteobacteria > Aquaspirillum)
Genes are placed on KEGG's reference pathway by orthology. The organism may not use every step.
Only part of this genome's gene assignments is listed here.
Class: Human Diseases > Drug resistance: antimicrobial

## Interactions and regulation (reference wiring, genes placed by orthology)
* Key: -> activation, -| inhibition, => induced expression, =| repressed expression, --- binding, -+- dissociation, ..> indirect effect, -/- lost interaction, ... state change.
* beta-Lactam antibiotics -| BXU06_10720 [mrcA]; BXU06_13910 [mrdA]; BXU06_13995 [ftsI]; the complex of BXU06_16070 [acrB] + BXU06_13395 [acrA]/BXU06_16065 [acrA] + BXU06_07750 [tolC]/BXU06_11565 [oprM]/BXU06_16075 [oprM]

## Genes
* BXU06_05690: beta-N-acetylhexosaminidase [K01207; EC 3.2.1.52]
* BXU06_13395: hypothetical protein [K03585]
* BXU06_16065: efflux transporter periplasmic adaptor subunit [K03585]
* BXU06_13995: cell division protein [K03587; EC 3.4.16.4]
* BXU06_10720: penicillin-binding protein [K05366; EC 2.4.99.28, 3.4.16.4]
* BXU06_13910: penicillin-binding protein 2 [K05515; EC 3.4.16.4]
* BXU06_07750: hypothetical protein [K12340]
* BXU06_16070: RND transporter [K18138]
* BXU06_11565: transporter [K18139]
* BXU06_16075: RND transporter [K18139]
